Organism: Oryza sativa ssp. japonica
Source: MapMan bin assignment (PLAZA 5.0)

F-type (1):
LOC4324320

Plastidial (1):
LOC4343219

H-type (9):
LOC4339117, LOC4334453, LOC4342593, LOC4337091, LOC4342618, LOC4337927, Os12g0280050, LOC4325189, LOC4346999

O-type (1):
- LOC9266617 (thioredoxin O, mitochondrial)

X-type (1):
- LOC4337394 (thioredoxin X, chloroplastic-like)

Atypical (3):
- LOC4344321 (thioredoxin-like 1-1, chloroplastic)
- LOC4332712 (thioredoxin-like 1-2, chloroplastic)
- LOC4338057 (thioredoxin-like 2, chloroplastic)

Y-type (1):
LOC4324458

Z-type (1):
LOC4345435

Nucleoredoxin (4):
- LOC4333077 (probable nucleoredoxin 1-2)
- LOC4324135 (probable nucleoredoxin 2)
- LOC4336932 (probable nucleoredoxin 3)
- LOC4333075 (probable nucleoredoxin 1-1)

Plastidial (2):
LOC4331159, LOC4330886

MapMan bin: Redox homeostasis > thiol-based redox regulation > thioredoxin activities
Identifier: 10.4.3
Parent bin: Redox homeostasis > thiol-based redox regulation
Child terms with annotated genes: Redox homeostasis > thiol-based redox regulation > thioredoxin activities > F-type thioredoxin (1); Redox homeostasis > thiol-based redox regulation > thioredoxin activities > plastidial thioredoxin (CDSP32) (1); Redox homeostasis > thiol-based redox regulation > thioredoxin activities > H-type thioredoxin (9); Redox homeostasis > thiol-based redox regulation > thioredoxin activities > O-type thioredoxin (1); Redox homeostasis > thiol-based redox regulation > thioredoxin activities > X-type thioredoxin (1); Redox homeostasis > thiol-based redox regulation > thioredoxin activities > atypical thioredoxin (ACHT) (3); Redox homeostasis > thiol-based redox regulation > thioredoxin activities > Y-type thioredoxin (1); Redox homeostasis > thiol-based redox regulation > thioredoxin activities > Z-type thioredoxin (1); Redox homeostasis > thiol-based redox regulation > thioredoxin activities > nucleoredoxin (4); Redox homeostasis > thiol-based redox regulation > thioredoxin activities > plastidial thioredoxin (WCRKC) (2)
